Organism: Acidimicrobium ferrooxidans DSM 10331, genome GCF_000023265.1 (Actinomycetota); 7 of 12 orthologous groups of one pathway present.

- ribA, GTP cyclohydrolase II (COG0807; EC 3.5.4.25): AFER_RS08720 (WP_015799078.1, 417 aa)
- RibD1, Diaminohydroxyphosphoribosylaminopyrimidine deaminase (COG0117; EC 3.5.4.26): AFER_RS08730 (WP_015799080.1, 350 aa)
- RibD2, 5-amino-6-(5-phosphoribosylamino)uracil reductase (COG1985; EC 1.1.1.193): AFER_RS03845 (WP_015798188.1, 221 aa), AFER_RS08730 (WP_015799080.1, 350 aa)
- RibB, 3,4-dihydroxy-2-butanone 4-phosphate synthase (COG0108; EC 4.1.99.12): AFER_RS08720 (WP_015799078.1, 417 aa)
- RibE, 6,7-dimethyl-8-ribityllumazine synthase (COG0054; EC 2.5.1.78): AFER_RS08715 (WP_015799077.1, 162 aa)
- RibC, Riboflavin synthase (COG0307; EC 2.5.1.9): AFER_RS08725 (WP_171788986.1, 191 aa)
- RibF1, FAD synthase (COG0196; EC 2.7.7.2): AFER_RS03295 (WP_015798090.1, 314 aa)
Not found in this genome: gch3 (COG2429), ArfB (COG1402), RibCA (COG1731), RifK (COG1339), RibL (COG0615)

Pathway or system: Riboflavin/FAD biosynthesis.
